Oxidative phosphorylation - Flavobacterium sediminilitoris
KEGG pathway fsd00190
Organism: Flavobacterium sediminilitoris (Prokaryotes > Bacteria > Bacteroidota > Flavobacterium)
Derived from the reference map by orthology, which does not show that the pathway is active here.
Class: Metabolism > Energy metabolism

[Reactions]
- Succinate + Quinone => Fumarate + Hydroquinone. Quinone + Succinate <=> Hydroquinone + Fumarate (R02164, EC 1.3.5.1). Catalysed by succinate dehydrogenase flavoprotein subunit: LXD69_04260; succinate dehydrogenase iron-sulfur subunit: LXD69_04255; succinate dehydrogenase cytochrome b subunit: LXD69_04265.

[Other genes on the map]
- LXD69_11210: NAD(P)/FAD-dependent oxidoreductase [K03885; EC 1.6.5.9]
- cyoE (LXD69_07780): heme o synthase [K02257; EC 2.5.1.141]
- LXD69_07785: cytochrome c oxidase subunit 3 [K02276; EC 7.1.1.9]
- LXD69_07790: cytochrome c oxidase subunit 3 [K02276; EC 7.1.1.9]
- LXD69_07680: cbb3-type cytochrome c oxidase subunit I [K02274; EC 7.1.1.9]
- LXD69_07675: cytochrome c oxidase subunit II [K02275; EC 7.1.1.9]
- LXD69_16780: COX15/CtaA family protein [K02259; EC 1.17.99.9]
- ccoN (LXD69_14995): cytochrome-c oxidase, cbb3-type subunit I [K15862; EC 7.1.1.9]
- LXD69_14990: CcoQ/FixQ family Cbb3-type cytochrome c oxidase assembly chaperone [K00407]
- LXD69_14985: c-type cytochrome [K00406]
- LXD69_00130: cytochrome ubiquinol oxidase subunit I [K00425; EC 7.1.1.7]
- cydB (LXD69_00125): cytochrome d ubiquinol oxidase subunit II [K00426; EC 7.1.1.7]
- LXD69_06565: c-type cytochrome [K08738]
- atpA (LXD69_05780): F0F1 ATP synthase subunit alpha [K02111; EC 7.1.2.2, 7.2.2.1]
- atpD (LXD69_06380): F0F1 ATP synthase subunit beta [K02112; EC 7.1.2.2, 7.2.2.1]
- atpG (LXD69_05785): ATP synthase F1 subunit gamma [K02115]
- atpH (LXD69_05775): ATP synthase F1 subunit delta [K02113]
- LXD69_06375: F0F1 ATP synthase subunit epsilon [K02114]
- atpB (LXD69_05760): F0F1 ATP synthase subunit A [K02108]
- LXD69_05770: F0F1 ATP synthase subunit B [K02109]
- LXD69_05765: ATP synthase F0 subunit C [K02110]
- LXD69_08325: inorganic diphosphatase [K01507; EC 3.6.1.1]
- ppk1 (LXD69_14090): polyphosphate kinase 1 [K00937; EC 2.7.4.1]

[Modules complete in this genome]
- Cytochrome c oxidase, cbb3-type (M00156)
- Cytochrome c oxidase, prokaryotes (M00155)
- F-type ATPase, prokaryotes and chloroplasts (M00157)
